Organism: Labilibaculum filiforme. Proteins placed by automatic annotation (unreviewed entries).

Sub-pathway: 2-dehydro-3-deoxy-D-gluconate from pectin
Step 4 of 5: 5-dehydro-4-deoxy-D-glucuronate isomerase (EC 5.3.1.17). Genes: kduI (BZG02_02930, A0A2N3I3B3)
  5-dehydro-4-deoxy-D-glucuronate = 3-deoxy-D-glycero-2,5-hexodiulosonate [RHEA:23896]

Pathway: pectin degradation (glycan metabolism) in Labilibaculum filiforme.
